Organism: Veillonella dispar ATCC 17748. Proteins placed by automatic annotation (unreviewed entries).

Member: glycine hydroxymethyltransferase (EC 2.1.2.1). Genes: glyA (VEIDISOL_00947, C4FPX1)
  (6R)-5,10-methylene-5,6,7,8-tetrahydrofolate + glycine + H2O = (6S)-5,6,7,8-tetrahydrofolate + L-serine [RHEA:15481]
Member: methylenetetrahydrofolate reductase (NADH) (EC 1.5.1.54); methylenetetrahydrofolate reductase [NAD(P)H] (EC 1.5.1.20). Genes: VEIDISOL_00057 (C4FMM7)
  (6S)-5-methyl-5,6,7,8-tetrahydrofolate + NAD(+) = (6R)-5,10-methylene-5,6,7,8-tetrahydrofolate + NADH + H(+) [RHEA:19821]
Member: formate--tetrahydrofolate ligase (EC 6.3.4.3). Genes: fhs (VEIDISOL_00682, C4FP59)
  (6S)-5,6,7,8-tetrahydrofolate + formate + ATP = (6R)-10-formyltetrahydrofolate + ADP + phosphate [RHEA:20221]
Member: methenyltetrahydrofolate cyclohydrolase (EC 3.5.4.9); methylenetetrahydrofolate dehydrogenase (NADP(+)) (EC 1.5.1.5). Genes: folD (VEIDISOL_00426, C4FN99)
  (6R)-5,10-methenyltetrahydrofolate + H2O = (6R)-10-formyltetrahydrofolate + H(+) [RHEA:23700]
  (6R)-5,10-methylene-5,6,7,8-tetrahydrofolate + NADP(+) = (6R)-5,10-methenyltetrahydrofolate + NADPH [RHEA:22812]

Pathway: tetrahydrofolate interconversion (one-carbon metabolism) in Veillonella dispar ATCC 17748.
